PpGpp biosynthesis in Macrococcus bovicus

Class: Purine metabolism. Proteins placed by automatic annotation (unreviewed entries).

Sub-pathway: ppGpp from GTP
Step 1 of 2: GTP diphosphokinase (EC 2.7.6.5). Genes: ERX55_01710 (A0A4R6C2Z6)
  GTP + ATP = guanosine 3'-diphosphate 5'-triphosphate + AMP [RHEA:22088]

Not placed at a step:
Other members. Genes: ERX55_04130 (A0A4R6C0E8), ERX55_09450 (A0A4V3BFB0)
